Target: Exosc2
Organism: Mus musculus (translated from human by orthology)
Evidence: text mining, prediction, high-throughput screens or automatic expansion of pathway diagrams; not curated as such by hand
Identifier: Q8VBV3
Protein name: Exosome complex component RRP4

Text-mined or predicted regulation:
- Transcription factors without a cited paper, each regulates transcription of Exosc2: Ctcf, Ets1, Fos, Foxp1, Spi1 [PAZAR, DoRothEA confidence D]; E2f4 [ARACNe-GTEx, PAZAR, DoRothEA confidence D]; E2f5, Nfya, Nfyb [ReMap, DoRothEA confidence D]; Foxa1 [ENCODE-proximal, PAZAR, DoRothEA confidence D]; Yy1 [ENCODE-proximal]